# Glycosaminoglycan degradation - Seriola lalandi dorsalis (Yellowtail amberjack)
KEGG pathway slal00531
Organism: Seriola lalandi dorsalis (Yellowtail amberjack) (Eukaryotes > Animals > Fishes > other Teleostei)
Projected from a reference pathway through KEGG orthologs, so not all of it need apply to this organism.
Class: Metabolism > Glycan biosynthesis and metabolism

Heparan sulfate degradation (module M00078, complete in this genome):
1) Heparan sulfate <=> (GlcA)2 (GlcN)1 (GlcNAc)1 (LIdoA)1 (S)4. Heparan sulfate + H2O <=> Heparan sulfate + G13034 (R07811, EC 3.2.1.166, 3.2.1.-). Catalysed by heparanase: 111651357, 111652372; heparanase 2: hpse2 (111654696).
2) (GlcA)2 (GlcN)1 (GlcNAc)1 (LIdoA)1 (S)4 => (GlcA)2 (GlcN)1 (GlcNAc)1 (LIdoA)1 (S)3. G13034 + H2O <=> G13035 + Sulfate (R07812, EC 3.1.6.13). Catalysed by iduronate 2-sulfatase: ids (111646415).
3) (GlcA)2 (GlcN)1 (GlcNAc)1 (LIdoA)1 (S)3 => (GlcA)2 (GlcN)1 (GlcNAc)1 (S)3. G13035 + H2O <=> G13036 + L-Iduronic acid (R07813, EC 3.2.1.76). Catalysed by L-iduronidase: idua (111645089).
4) (GlcA)2 (GlcN)1 (GlcNAc)1 (S)3 => (GlcA)2 (GlcN)1 (GlcNAc)1 (S)2. G13036 + H2O <=> G13037 + Sulfate (R07814, EC 3.10.1.1). Catalysed by N-sulfoglucosamine sulfohydrolase: sgsh (111666628).
5) (GlcA)2 (GlcN)1 (GlcNAc)1 (S)2 => (GlcA)2 (GlcNAc)2 (S)2. Acetyl-CoA + G13037 <=> CoA + G13038 (R07815, EC 2.3.1.78). Catalysed by heparan-alpha-glucosaminide N-acetyltransferase: hgsnat (111664520), 111669430.
6) (GlcA)2 (GlcNAc)2 (S)2 => (GlcA)2 (GlcNAc)1 (S)2. G13038 + H2O <=> G13039 + N-Acetyl-D-glucosamine (R07816, EC 3.2.1.50). Catalysed by alpha-N-acetylglucosaminidase: naglu (111664275).
7) (GlcA)2 (GlcNAc)1 (S)2 => (GlcA)2 (GlcNAc)1 (S)1. Reaction R07817. No gene is listed for this step.
8) (GlcA)2 (GlcNAc)1 (S)1 => (GlcA)1 (GlcNAc)1 (S)1. G13040 + H2O <=> G09660 + D-Glucuronate (R07818, EC 3.2.1.31). Catalysed by beta-glucuronidase: gusb (111663853).
9) (GlcA)1 (GlcNAc)1 (S)1 => (GlcA)1 (GlcNAc)1. G09660 + H2O <=> G02632 + Sulfate (R07819, EC 3.1.6.14). Catalysed by N-acetylglucosamine-6-sulfatase: gnsb (111659475), gnsa (111669098).

Keratan sulfate degradation (module M00079, complete in this genome):
1) Keratan sulfate => (Gal)2 (GlcNAc)2 (S)3. Reaction R07805. No gene is listed for this step.
2) (Gal)2 (GlcNAc)2 (S)3 => (Gal)2 (GlcNAc)2 (S)2. G01945 + H2O <=> G01977 + Sulfate (R07806, EC 3.1.6.4). Catalysed by N-acetylgalactosamine-6-sulfatase: galns (111668284).
3) (Gal)2 (GlcNAc)2 (S)2 => (Gal)1 (GlcNAc)2 (S)2. G01977 + H2O <=> G13073 + D-Galactose (R07807, EC 3.2.1.23). Catalysed by beta-galactosidase: glb1 (111670397).
4) (Gal)1 (GlcNAc)2 (S)2 => (Gal)1 (GlcNAc)2 (S)1. G13073 + H2O <=> G13074 + Sulfate (R07808, EC 3.1.6.14). Catalysed by N-acetylglucosamine-6-sulfatase: gnsb, gnsa.
5) (Gal)1 (GlcNAc)2 (S)1 => (Gal)1 (GlcNAc)1 (S)1. G13074 + H2O <=> G01391 + N-Acetyl-D-glucosamine (R07809, EC 3.2.1.52). Catalysed by hexosaminidase: 111653965, hexb (111666815), hexa (111667026).
- Alternative to steps 4-5: (Gal)1 (GlcNAc)2 (S)2 => (Gal)1 (GlcNAc)1 (S)1. G13073 + H2O <=> G01391 + N-Acetyl-D-glucosamine 6-sulfate (R07810, EC 3.2.1.52). Catalysed by hexosaminidase: 111653965, hexb, hexa.

Dermatan sulfate degradation (module M00076, complete in this genome):
1) Dermatan sulfate => (GalNAc)2 (GlcA)1 (LIdoA)1 (S)3. Reaction R07820. No gene is listed for this step.
2) (GalNAc)2 (GlcA)1 (LIdoA)1 (S)3 => (GalNAc)2 (GlcA)1 (LIdoA)1 (S)2. G13041 + H2O <=> G13042 + Sulfate (R07821, EC 3.1.6.13). Catalysed by iduronate 2-sulfatase: ids.
3) (GalNAc)2 (GlcA)1 (LIdoA)1 (S)2 => (GalNAc)2 (GlcA)1 (S)2. G13042 + H2O <=> G12336 + L-Iduronic acid (R07822, EC 3.2.1.76). Catalysed by L-iduronidase: idua.
4) (GalNAc)2 (GlcA)1 (S)2 => (GalNAc)2 (GlcA)1 (S)1. G12336 + H2O <=> G13043 + Sulfate (R07823, EC 3.1.6.12). Catalysed by arylsulfatase B: arsb (111666800).
5) (GalNAc)2 (GlcA)1 (S)1 => DWA-2. G13043 + H2O <=> DWA-2 + N-Acetylgalactosamine (R07824, EC 3.2.1.35). Catalysed by hyaluronoglucosaminidase: hyal2a (111653811), hyal1 (111653815), hyal2b (111660861), 111663663, hyal4 (111665054), 111665072, hyal6 (111665073), 111665097, hyal3 (111665105), 111666378.

Further reactions:
- (GalNAc)2 (GlcA)1 (S)2 => DWA-2. G12336 + H2O <=> DWA-2 + N-Acetylgalactosamine 4-sulfate (R07825, EC 3.2.1.35). Catalysed by hyaluronoglucosaminidase: hyal2a, hyal1, hyal2b, 111663663, hyal4, 111665072, hyal6, 111665097, hyal3, 111666378.
- Hyaluronic acid => (GlcA)2 (GlcNAc)2. Hyaluronic acid + H2O <=> Hyaluronic acid + G00526 (R10905, EC 3.2.1.35). Catalysed by hyaluronoglucosaminidase: hyal2a, hyal1, hyal2b, 111663663, hyal4, 111665072, hyal6, 111665097, hyal3, 111666378.
- (GlcA)2 (GlcNAc)2 => (GlcA)1 (GlcNAc)2. G00526 + H2O <=> G00711 + D-Glucuronate (R10830, EC 3.2.1.31). Catalysed by beta-glucuronidase: gusb.

Modules complete in this genome:
- Dermatan sulfate degradation (M00076)
- Chondroitin sulfate degradation (M00077)
- Heparan sulfate degradation (M00078)
- Keratan sulfate degradation (M00079)
